A KEGG organism pathway
Organism: Brevundimonas nasdae (Prokaryotes > Bacteria > Alphaproteobacteria > Brevundimonas)
Derived from the reference map by orthology, which does not show that the pathway is active here.

Reactions:
  3-Oxo-OPC8-CoA => OPC6-CoA. OPC6-CoA + Acetyl-CoA <=> CoA + 3-Oxo-OPC8-CoA (R07891, EC 2.3.1.16). Catalysed by acetyl-CoA acyltransferase: KWG56_17335.
  3-Oxo-OPC6-CoA => OPC4-CoA. OPC4-CoA + Acetyl-CoA <=> CoA + 3-Oxo-OPC6-CoA (R07895, EC 2.3.1.16). Catalysed by acetyl-CoA acyltransferase: KWG56_17335.
  3-Oxo-OPC4-CoA => (+)-7-Isojasmonic acid CoA. (+)-7-Isojasmonic acid CoA + Acetyl-CoA <=> CoA + 3-Oxo-OPC4-CoA (R07899, EC 2.3.1.16). Catalysed by acetyl-CoA acyltransferase: KWG56_17335.

Name of this pathway: alpha-Linolenic acid metabolism - Brevundimonas nasdae
KEGG pathway bnd00592
Class: Metabolism > Lipid metabolism
